A KEGG organism pathway
Organism: Companilactobacillus futsaii (Prokaryotes > Bacteria > Bacilli > Companilactobacillus)
Projected from a reference pathway through KEGG orthologs, so not all of it need apply to this organism.

Reactions
  Protoporphyrin => Heme. Protoporphyrin + Fe2+ <=> Heme + 2 H+ (R00310, EC 4.98.1.1). Catalysed by protoporphyrin/coproporphyrin ferrochelatase: FG051_01120.
  Cob(II)yrinate a,c diamide => Adenosyl cobyrinate a,c diamide. 2 ATP + 2 Cob(II)yrinate a,c diamide + [Reduced NADPH---hemoprotein reductase] <=> 2 Triphosphate + 2 Adenosyl cobyrinate a,c diamide + [Oxidized NADPH---hemoprotein reductase] (R12184, EC 2.5.1.17). Catalysed by cob(I)alamin adenosyltransferase: FG051_08425.
  Coproporphyrin III => Fe-coproporphyrin III. Fe-coproporphyrin III + 2 H+ <=> Coproporphyrin III + Fe2+ (R11329, EC 4.99.1.9). Catalysed by protoporphyrin/coproporphyrin ferrochelatase: FG051_01120.
  Cob(I)yrinate a,c diamide => Adenosyl cobyrinate a,c diamide. Cob(I)yrinate a,c diamide + ATP <=> Adenosyl cobyrinate a,c diamide + Triphosphate (R05220, EC 2.5.1.17). Catalysed by cob(I)alamin adenosyltransferase: FG051_08425.
  Cob(I)alamin => Cobamide coenzyme. ATP + Cob(I)alamin <=> Triphosphate + Cobamide coenzyme (R01492, EC 2.5.1.17). Catalysed by cob(I)alamin adenosyltransferase: FG051_08425.
  Cobinamide => Adenosyl cobinamide. ATP + Cobinamide <=> Triphosphate + Adenosyl cobinamide (R07268, EC 2.5.1.17). Catalysed by cob(I)alamin adenosyltransferase: FG051_08425.

The pathway described above: Porphyrin metabolism - Companilactobacillus futsaii
KEGG pathway lft00860
Class: Metabolism > Metabolism of cofactors and vitamins

Porphyrins are a group of chemical compounds with the backbone ring structure consisting of four linked pyrrole units. Metal complexes of porphyrins, as well as those of corrinoids with the one-carbon shorter ring structure, play important biological roles. They include iron-containing heme, magnesium-containing chlorophyll, nickel-containing coenzyme F430 and cobalt-containing cobamide (such as vitamin B12 coenzyme) as shown in this map.
